A KEGG organism pathway
Organism: Theobroma cacao (cacao) (Eukaryotes > Plants > Eudicots > Mallow family)
The steps and any description are KEGG's general ones. This genome's genes are matched to them by orthology.

## Reactions
* (+)-Borneol => (+)-Camphor. (+)-Borneol + NAD+ <=> (+)-Camphor + NADH + H+ (R02944, EC 1.1.1.198). Catalysed by (+)-borneol dehydrogenase: 18598327, 18598328.
* (6E)-8-Hydroxygeraniol => (6E)-8-Oxogeranial. (6E)-8-Hydroxygeraniol + 2 NADP+ <=> (6E)-8-Oxogeranial + 2 NADPH + 2 H+ (R08499, EC 1.1.1.324). Catalysed by 8-hydroxygeraniol dehydrogenase: CAD6 (18611427), 18611430.
* (-)-Menthone => (+)-Neomenthol. (+)-Neomenthol + NADP+ <=> (-)-Menthone + NADPH + H+ (R02548, EC 1.1.1.208). Catalysed by (+)-neomenthol dehydrogenase: 108663166, 18614183, 18614185, 18614186, 18614187, 18614189, 18614191, 18614192.

## Compounds on the reference map, across all species
Geranyl diphosphate; (-)-Menthol; (S)-Limonene; (+)-Neomenthol; (+)-Camphor; (-)-Menthone; 6-Oxocineole; (-)-trans-Carveol; (-)-trans-Isopiperitenol; Loganin; Geraniol; Loganate; (+)-Borneol; (-)-Carvone; Secologanin; Secologanate; (-)-endo-Fenchol; (-)-Perillyl alcohol; Sabinene hydrate; (-)-Isopiperitenone; 6-endo-Hydroxycineole; (+)-Bornyl diphosphate; (6E)-8-Hydroxylinalool; 1,6,6-Trimethyl-2,7-dioxabicyclo[3.2.2]nonan-3-one; 4,5-Dihydro-5,5-dimethyl-4-(3-oxobutyl)furan-2(3H)-one; Iridotrial; Deoxyloganin; Myrcene; (R)-Limonene; (+)-Camphene; (-)-Camphene; (-)-beta-Pinene; (-)-alpha-Pinene; Asperuloside; Gentiopicrin; cis-trans-Nepetalactol; 1,8-Cineole; Pulegone; (+)-3-Carene; (+)-(S)-Carvone; (-)-Linalool; (+)-Linalool; (-)-alpha-Terpineol; (+)-trans-Carveol; 7-Deoxyloganate; 10-Deoxygeniposidic acid; Geniposidic acid; (+)-cis-Isopulegone; (+)-Isomenthone; (6E)-8-Hydroxygeraniol; (6E)-8-Oxogeranial; (+)-Menthofuran; (4R,7S)-7-Isopropyl-4-methyloxepan-2-one; (6E)-8-Oxolinalool; 7-Deoxyloganetate; 7-Deoxyloganetin; (R)-Ipsdienol; Ipsdienone; Geranyl phosphate; 7-Deoxyloganetic alcohol; (S)-8-Oxocitronellyl enol

Name of this pathway: Monoterpenoid biosynthesis - Theobroma cacao (cacao)
KEGG pathway tcc00902
Class: Metabolism > Metabolism of terpenoids and polyketides

Monoterpenoids (C10 terpenoids) are a group of terpenoids consisting of two isoprene units. They are derived from geranyl diphosphate (GPP). Most monoterpenoids are volatile oils with highly distinctive aromas and flavors, such as essential oils, turpentine, and oleoresins of coniferous plants. This map shows some examples. The monoterpene ketone l-menthone is specifically converted to l-menthol and d-neomenthol in mature peppermint leaves. The iridoids constitute a family of highly oxygenated monoterpenes, mixtures of which are present in many medicinal plants, such as valerian. They are derived from geraniol or nerol via oxidation of a terminal methyl group. The cyclopentane ring of loganin can itself be cleaved in a further P450-dependent step, leading to secologanin, which provides the carbon skeleton for many powerfully bioactive secondary metabolites of indole alkaloids.

## Related pathways
* Terpenoid backbone biosynthesis; Indole alkaloid biosynthesis
